Gut microbiome atlas model msp_0951: Sphingolipid metabolism
Organism: unclassified Alistipes (metagenomic species pangenome msp_0951)
4 reactions.
The model file names no subsystems; reactions are grouped by the subsystem or pathway that their identifiers have in BiGG, VMH, KEGG or MetaCyc, so a group may be only a fragment of its pathway.

1. beta-D-Galactosyl-1,4-beta-D-glucosylceramide galactohydrolase (rxn02409), EC 3.2.1.23
   H2O + LacCer → beta D-Galactose + Glucocerebroside  (cytosol)

2. Sulfatide sulfohydrolase (rxn06798), EC 3.1.6.1, 3.1.6.8
   H2O + Sulfatide → Sulfate + H+ + Cerebroside  (cytosol)

3. beta-D-Galactosyl-1,4-beta-D-glucosylceramide galactohydrolase (rxn11567), EC 3.2.1.23
   H2O + LacCer → Galactose + Glucocerebroside  (cytosol)

4. Digalactosylceramide galactohydrolase (rxn11587), EC 3.2.1.22
   H2O + Digalactosylceramide → Galactose + Cerebroside  (cytosol)